Organism: Methanobacterium subterraneum. Proteins placed by automatic annotation (unreviewed entries).

Sub-pathway: L-tryptophan from chorismate
Step 1 of 5: anthranilate synthase (EC 4.1.3.27). Genes: trpE (BK009_11500, A0A2H4VA29)
  chorismate + L-glutamine = anthranilate + pyruvate + L-glutamate + H(+) [RHEA:21732]
Step 2 of 5: anthranilate phosphoribosyltransferase (EC 2.4.2.18). Genes: trpD (BK009_11470, A0A2H4VT02)
  N-(5-phospho-beta-D-ribosyl)anthranilate + diphosphate = 5-phospho-alpha-D-ribose 1-diphosphate + anthranilate [RHEA:11768]
Step 3 of 5: phosphoribosylanthranilate isomerase (EC 5.3.1.24). Genes: trpF (BK009_11485, A0A2H4VT27)
  N-(5-phospho-beta-D-ribosyl)anthranilate = 1-(2-carboxyphenylamino)-1-deoxy-D-ribulose 5-phosphate [RHEA:21540]
Step 4 of 5: indole-3-glycerol-phosphate synthase (EC 4.1.1.48). Genes: BK009_11490 (A0A2H4VT32)
  1-(2-carboxyphenylamino)-1-deoxy-D-ribulose 5-phosphate + H(+) = (1S,2R)-1-C-(indol-3-yl)glycerol 3-phosphate + CO2 + H2O [RHEA:23476]
Step 5 of 5: tryptophan synthase (EC 4.2.1.20). Genes: trpB (BK009_11480, A0A2H4VA25), trpB (BK009_09765, A0A2H4VS62), trpA (BK009_11475, A0A2H4VSZ7)
  (1S,2R)-1-C-(indol-3-yl)glycerol 3-phosphate + L-serine = D-glyceraldehyde 3-phosphate + L-tryptophan + H2O [RHEA:10532]

Pathway: L-tryptophan biosynthesis (amino-acid biosynthesis) in Methanobacterium subterraneum.
